Proline degradation in Eubacterium callanderi KIST612

Genome GCF_000152245.2 (Clostridia); 1 of 2 orthologous groups present.

- AdhE, Succinate-semialdehyde dehydrogenase (COG1012; EC 1.2.1.16): ELI_RS06700 (WP_013379835.1, 493 aa), ELI_RS18215 (WP_013382321.1, 469 aa)
Not found in this genome: PutA (COG0506)
